A KEGG organism pathway
Organism: Saccharothrix hoggarensis (Prokaryotes > Bacteria > Actinomycetota > Saccharothrix)
Genes are placed on KEGG's reference pathway by orthology. The organism may not use every step.
Only part of this genome's gene assignments is listed here.

Genes:
- ligD (ACRAKH_09080): bifunctional non-homologous end joining protein LigD [K01971; EC 6.5.1.1]
- ligD (ACRAKH_15750): bifunctional non-homologous end joining protein LigD [K01971; EC 6.5.1.1]

The pathway described above: Non-homologous end-joining - Saccharothrix hoggarensis
KEGG pathway shog03450
Class: Genetic Information Processing > Replication and repair

Nonhomologous end joining (NHEJ) eliminates DNA double-strand breaks (DSBs) by direct ligation. NHEJ involves binding of the KU heterodimer to double-stranded DNA ends, recruitment of DNA-PKcs (MRX complex in yeast), processing of ends, and recruitment of the DNA ligase IV (LIG4)-XRCC4 complex, which brings about ligation. A recent study shows that bacteria accomplish NHEJ using just two proteins (Ku and DNA ligase), whereas eukaryotes require many factors. NHEJ repairs DSBs at all stages of the cell cycle, bringing about the ligation of two DNA DSBs without the need for sequence homology, and so is error-prone.
